Organism: Paramicrosporidium saccamoebae. Proteins placed by automatic annotation (unreviewed entries).

Sub-pathway: acetoacetate from (S)-3-hydroxy-3-methylglutaryl-CoA
Step 1 of 1: hydroxymethylglutaryl-CoA lyase (EC 4.1.3.4). Genes: PSACC_00907 (A0A2H9TNC1)
  (3S)-3-hydroxy-3-methylglutaryl-CoA = acetoacetate + acetyl-CoA [RHEA:24404]

Pathway: (S)-3-hydroxy-3-methylglutaryl-CoA degradation (metabolic intermediate metabolism) in Paramicrosporidium saccamoebae.
